One subsystem of Dekkera_bruxellensis (Yeast-Species-GEMs, models), a genome-scale metabolic model of Brettanomyces bruxellensis: 17 reactions and 41 genes.

1. ATP adenylyltransferase, EC 2.7.7.5, 2.7.7.53
   ADP + GTP + H+ => P1-(5'-adenosyl),P4-(5'-guanosyl) tetraphosphate + phosphate  (cytoplasm)
   Genes: A0A3F2Y393_DEKBR

2. ATP adenylyltransferase, EC 2.7.7.5, 2.7.7.53
   GDP + GTP + H+ => P(1),P(4)-bis(5'-guanosyl) tetraphosphate + phosphate  (cytoplasm)
   Genes: A0A3F2Y393_DEKBR

3. O-acetylhomoserine (thiol)-lyase, EC 2.5.1.47, 2.5.1.49
   methanethiol + O-acetyl-L-homoserine => acetate + H+ + L-methionine  (cytoplasm)
   Genes: A0A3F2Y4X3_DEKBR

4. sulfate adenylyltransferase, EC 2.7.7.4
   ATP + H+ + sulphate => 5'-adenylyl sulfate + diphosphate  (cytoplasm)
   Genes: A0A3F2Y0G5_DEKBR

5. adenylyl-sulfate kinase, EC 2.7.1.25
   5'-adenylyl sulfate + ATP => 3'-phospho-5'-adenylyl sulfate + ADP + H+  (cytoplasm)
   Genes: A0A3F2Y1Z1_DEKBR

6. phosphoadenylyl-sulfate reductase (thioredoxin), EC 1.8.4.8
   3'-phospho-5'-adenylyl sulfate + TRX1 => adenosine 3',5'-bismonophosphate + 2 H+ + sulphite + TRX1 disulphide  (cytoplasm)
   Genes: A0A3F2Y9W2_DEKBR and A0A3F2Y5Y4_DEKBR

7. sulfite reductase (NADPH2), EC 1.8.1.2
   5 H+ + 3 NADPH + sulphite => 3 H2O + hydrogen sulfide + 3 NADP(+)  (cytoplasm)
   Genes: A0A3F2Y1I3_DEKBR and A0A3F2Y1W2_DEKBR

8. cysteine synthase, EC 2.5.1.47, 2.5.1.49
   hydrogen sulfide + O-acetyl-L-serine => acetate + H+ + L-cysteine  (cytoplasm)
   Genes: A0A3F2Y4X3_DEKBR

9. cystathionine gamma-synthase, EC 2.5.1.48
   L-cysteine + O-acetyl-L-homoserine => acetate + H+ + L-cystathionine  (cytoplasm)
   Genes: A0A3F2Y910_DEKBR

10. O-acetylhomoserine (thiol)-lyase, EC 2.5.1.47, 2.5.1.49
   hydrogen sulfide + O-acetyl-L-homoserine => acetate + H+ + L-homocysteine  (cytoplasm)
   Genes: A0A3F2Y4X3_DEKBR

11. sulfate adenylyltransferase (ADP), EC 2.7.7.5, 2.7.7.53
   ADP + H+ + sulphate => 5'-adenylyl sulfate + phosphate  (cytoplasm)
   Genes: A0A3F2Y393_DEKBR

12. (R)-lactate:ferricytochrome-c 2-oxidoreductase, EC 1.1.2.4, 1.1.99.-
   (R)-lactate [cytoplasm] + 2 ferricytochrome c [mitochondrion] => 2 ferrocytochrome c [mitochondrion] + pyruvate [cytoplasm]
   Genes: (CYC1 and A0A3F2Y4T6_DEKBR) or (A0A3F2YA72_DEKBR and CYC1) or (A0A3F2YA72_DEKBR and CYC1) or (A0A3F2Y939_DEKBR and CYC1) or (A0A3F2Y939_DEKBR and CYC1) or (CYC1 and A0A3F2Y4T6_DEKBR) or (A0A3F2Y1U3_DEKBR and CYC1) or (A0A3F2Y1U3_DEKBR and CYC1) or (A0A3F2XZM3_DEKBR and CYC1) or (A0A3F2XZM3_DEKBR and CYC1)

13. ferrocytochrome-c:hydrogen-peroxide oxidoreductase, EC 1.11.1.5
   2 ferrocytochrome c + hydrogen peroxide => 2 ferricytochrome c + 2 H2O  (mitochondrion)
   Genes: (CYC1 and A0A3F2Y1A4_DEKBR) or (CYC1 and A0A3F2Y1A4_DEKBR)

14. (R)-lactate:ferricytochrome-c 2-oxidoreductase, EC 1.1.2.4, 1.1.99.-
   (R)-lactate + 2 ferricytochrome c => 2 ferrocytochrome c + pyruvate  (mitochondrion)
   Genes: (A0A3F2Y4T6_DEKBR and CYC1) or (A0A3F2Y4T6_DEKBR and CYC1)

15. ferrocytochrome-c:oxygen oxidoreductase, EC 1.9.3.1
   ferrocytochrome c [mitochondrion] + 1.266 H+ [mitochondrion] + 0.25 oxygen [mitochondrion] => ferricytochrome c [mitochondrion] + 0.633 H+ [cytoplasm] + 0.5 H2O [mitochondrion]
   Genes: (cox2 and cox3 and Dekkera_bruxellensis@Seq_1220 and CYC1 and COX4 and A0A3F2XY13_DEKBR and COX12 and A0A3F2Y853_DEKBR and A0A3F2Y550_DEKBR and A0A3F2YA03_DEKBR) or (cox2 and cox3 and Dekkera_bruxellensis@Seq_1220 and CYC1 and COX4 and A0A3F2XY13_DEKBR and COX12 and A0A3F2Y853_DEKBR and A0A3F2Y550_DEKBR and A0A3F2YA03_DEKBR) or (cox2 and cox3 and Dekkera_bruxellensis@Seq_5046 and Dekkera_bruxellensis@Seq_1220 and A0A3F2Y1Y8_DEKBR and A0A3F2Y2I3_DEKBR and A0A3F2XZG9_DEKBR and A0A3F2Y2B3_DEKBR and A0A3F2XYB7_DEKBR) or (cox2 and cox3 and Dekkera_bruxellensis@Seq_5046 and Dekkera_bruxellensis@Seq_1220 and A0A3F2Y1Y8_DEKBR and A0A3F2Y2I3_DEKBR and A0A3F2XZG9_DEKBR and A0A3F2Y2B3_DEKBR and A0A3F2XYB7_DEKBR)

16. (S)-lactate:ferricytochrome-c 2-oxidoreductase, EC 1.1.2.3
   (S)-lactate [cytoplasm] + 2 ferricytochrome c [mitochondrion] => 2 ferrocytochrome c [mitochondrion] + pyruvate [cytoplasm]
   Genes: (CYC1 and A0A3F2Y505_DEKBR) or (CYC1 and Dekkera_bruxellensis@Seq_960) or (CYC1 and A0A3F2Y505_DEKBR) or (CYC1 and Dekkera_bruxellensis@Seq_960)

17. ubiquinol:ferricytochrome c reductase, EC 1.10.2.2
   2 ferricytochrome c [mitochondrion] + 1.266 H+ [mitochondrion] + ubiquinol-6 [mitochondrion] => 2 ferrocytochrome c [mitochondrion] + 2.532 H+ [cytoplasm] + ubiquinone-6 [mitochondrion]
   Genes: (A0A3F2Y3P2_DEKBR and A0A3F2Y462_DEKBR and A0A3F2Y2L6_DEKBR and CYC1 and A0A3F2Y2P8_DEKBR and A0A3F2Y9G3_DEKBR and A0A3F2Y3I9_DEKBR and A0A3F2Y285_DEKBR and A0A3F2Y2N0_DEKBR) or (A0A3F2Y3P2_DEKBR and A0A3F2Y462_DEKBR and A0A3F2Y2L6_DEKBR and CYC1 and A0A3F2Y2P8_DEKBR and A0A3F2Y9G3_DEKBR and A0A3F2Y3I9_DEKBR and A0A3F2Y285_DEKBR and A0A3F2Y2N0_DEKBR)

Genes: CYC1, A0A3F2Y4T6_DEKBR, A0A3F2YA72_DEKBR, A0A3F2Y939_DEKBR, A0A3F2Y1U3_DEKBR, A0A3F2XZM3_DEKBR, A0A3F2Y505_DEKBR, Dekkera_bruxellensis@Seq_960, A0A3F2Y1Z1_DEKBR, A0A3F2Y393_DEKBR, A0A3F2Y910_DEKBR, A0A3F2Y4X3_DEKBR, A0A3F2Y1A4_DEKBR, cox2, cox3, Dekkera_bruxellensis@Seq_1220, COX4, A0A3F2XY13_DEKBR, COX12, A0A3F2Y853_DEKBR, A0A3F2Y550_DEKBR, A0A3F2YA03_DEKBR, Dekkera_bruxellensis@Seq_5046, A0A3F2Y1Y8_DEKBR, A0A3F2Y2I3_DEKBR, A0A3F2XZG9_DEKBR, A0A3F2Y2B3_DEKBR, A0A3F2XYB7_DEKBR, A0A3F2Y3P2_DEKBR, A0A3F2Y462_DEKBR, A0A3F2Y2L6_DEKBR, A0A3F2Y2P8_DEKBR, A0A3F2Y9G3_DEKBR, A0A3F2Y3I9_DEKBR, A0A3F2Y285_DEKBR, A0A3F2Y2N0_DEKBR, A0A3F2Y9W2_DEKBR, A0A3F2Y5Y4_DEKBR, A0A3F2Y0G5_DEKBR, A0A3F2Y1I3_DEKBR, A0A3F2Y1W2_DEKBR

Subsystem: Sulfur metabolism